# Biotin metabolism - Qipengyuania rhodophyticola
KEGG pathway qip00780
Organism: Qipengyuania rhodophyticola (Prokaryotes > Bacteria > Alphaproteobacteria > Qipengyuania)
Derived from the reference map by orthology, which does not show that the pathway is active here.
Only part of this genome's gene assignments is listed here.
Class: Metabolism > Metabolism of cofactors and vitamins

Reactions
* Malonyl-[acp] methyl ester => 3-Ketoglutaryl-[acp] methyl ester. Malonyl-[acp] methyl ester + Malonyl-[acyl-carrier protein] <=> 3-Ketoglutaryl-[acp] methyl ester + CO2 + Acyl-carrier protein (R10115, EC 2.3.1.179, 2.3.1.41). Catalysed by 3-oxoacyl-[acyl-carrier-protein] synthase I: fabB (ACFCXQ_11215); 3-oxoacyl-[acyl-carrier-protein] synthase II: fabF (ACFCXQ_09155).
* Glutaryl-[acp] methyl ester => 3-Ketopimeloyl-[acp] methyl ester. Glutaryl-[acp] methyl ester + Malonyl-[acyl-carrier protein] <=> 3-Ketopimeloyl-[acp] methyl ester + CO2 + Acyl-carrier protein (R10119, EC 2.3.1.179, 2.3.1.41). Catalysed by 3-oxoacyl-[acyl-carrier-protein] synthase I: fabB; 3-oxoacyl-[acyl-carrier-protein] synthase II: fabF.
